alpha-Linolenic acid metabolism in Collimonas fungivorans (strain Ter331)
Subsystem of Path2Models BMID000000142025, a genome-scale metabolic model of Collimonas fungivorans (strain Ter331). It holds 12 reactions and 16 genes.
The model assigns no subsystems; reactions are grouped by the KEGG pathway of their KEGG reaction, so a group may be only a fragment of its pathway. Arrows are two-way because the pipeline did not curate directions.

reaction | equation | compartment | EC | gene rule | PMID
R07899 | CoA + OPC4-3-ketoacyl-CoA <=> acetyl-CoA(4-) + jasmonoyl-CoA | intracellular | 2.3.1.16 | CFU_0535 or MetaCyc_GJNH_159_MONOMER or MetaCyc_GJNH_536_MONOMER or MetaCyc_GJNH_1219_MONOMER or MetaCyc_GJNH_3486_MONOMER | -
R07902 | H2O + jasmonoyl-CoA <=> H(+) + CoA + (+)-7-iso-jasmonate | intracellular | 3.1.2.20, 3.2.1.- | MetaCyc_GJNH_4023_MONOMER | -
R07895 | CoA + OPC6-3-ketoacyl-CoA <=> acetyl-CoA(4-) + OPC4-CoA | intracellular | 2.3.1.16 | CFU_0535 or MetaCyc_GJNH_159_MONOMER or MetaCyc_GJNH_536_MONOMER or MetaCyc_GJNH_1219_MONOMER or MetaCyc_GJNH_3486_MONOMER | -
R07891 | CoA + OPC8-3-ketoacyl-CoA <=> acetyl-CoA(4-) + OPC6-CoA | intracellular | 2.3.1.16 | CFU_0535 or MetaCyc_GJNH_159_MONOMER or MetaCyc_GJNH_536_MONOMER or MetaCyc_GJNH_1219_MONOMER or MetaCyc_GJNH_3486_MONOMER | -
R07859 | alpha-linolenate + 1-acylglycerophosphocholine <=> a 1,2-diacyl-sn-glycero-3-phosphocholine + H2O | intracellular | 3.1.1.4 | CFU_1369 | -
R07860 | 2-acylglycerophosphocholine + alpha-linolenate <=> a 1,2-diacyl-sn-glycero-3-phosphocholine + H2O | intracellular | 3.1.1.32 | CFU_1369 | -
R07893 | H2O + OPC6-trans-2-enoyl-CoA <=> OPC6-3-hydroxyacyl-CoA | intracellular | 4.2.1.17, 4.2.1.74 | MetaCyc_GJNH_2013_MONOMER or MetaCyc_GJNH_535_MONOMER or MetaCyc_GJNH_537_MONOMER or MetaCyc_GJNH_551_MONOMER or MetaCyc_GJNH_552_MONOMER or MetaCyc_GJNH_709_MONOMER or MetaCyc_GJNH_2014_MONOMER or MetaCyc_GJNH_2761_MONOMER | -
R07894 | H(+) + NADH(2-) + OPC6-3-ketoacyl-CoA <=> OPC6-3-hydroxyacyl-CoA + NAD(+) | intracellular | 1.1.1.211, 1.1.1.35 | MetaCyc_GJNH_3092_MONOMER | -
R07898 | H(+) + NADH(2-) + OPC4-3-ketoacyl-CoA <=> OPC4-3-hydroxyacyl-CoA + NAD(+) | intracellular | 1.1.1.211, 1.1.1.35 | MetaCyc_GJNH_3092_MONOMER | -
R07897 | H2O + OPC4-trans-2-enoyl-CoA <=> OPC4-3-hydroxyacyl-CoA | intracellular | 4.2.1.17, 4.2.1.74 | MetaCyc_GJNH_2013_MONOMER or MetaCyc_GJNH_535_MONOMER or MetaCyc_GJNH_537_MONOMER or MetaCyc_GJNH_551_MONOMER or MetaCyc_GJNH_552_MONOMER or MetaCyc_GJNH_709_MONOMER or MetaCyc_GJNH_2014_MONOMER or MetaCyc_GJNH_2761_MONOMER | -
R07890 | H(+) + NADH(2-) + OPC8-3-ketoacyl-CoA <=> OPC8-3-hydroxyacyl-CoA + NAD(+) | intracellular | 1.1.1.211, 1.1.1.35 | MetaCyc_GJNH_3092_MONOMER | -
R07889 | H2O + OPC8-trans-2-enoyl-CoA <=> OPC8-3-hydroxyacyl-CoA | intracellular | 4.2.1.17, 4.2.1.74 | MetaCyc_GJNH_2013_MONOMER or MetaCyc_GJNH_535_MONOMER or MetaCyc_GJNH_537_MONOMER or MetaCyc_GJNH_551_MONOMER or MetaCyc_GJNH_552_MONOMER or MetaCyc_GJNH_709_MONOMER or MetaCyc_GJNH_2014_MONOMER or MetaCyc_GJNH_2761_MONOMER | -

Genes: CFU_0535, MetaCyc_GJNH_159_MONOMER, MetaCyc_GJNH_536_MONOMER, MetaCyc_GJNH_1219_MONOMER, MetaCyc_GJNH_3486_MONOMER, CFU_1369, MetaCyc_GJNH_4023_MONOMER, MetaCyc_GJNH_2013_MONOMER, MetaCyc_GJNH_535_MONOMER, MetaCyc_GJNH_537_MONOMER, MetaCyc_GJNH_551_MONOMER, MetaCyc_GJNH_552_MONOMER, MetaCyc_GJNH_709_MONOMER, MetaCyc_GJNH_2014_MONOMER, MetaCyc_GJNH_2761_MONOMER, MetaCyc_GJNH_3092_MONOMER